MapMan bin: Protein modification > glycosylation > N-linked glycosylation > dolichol-phosphate-linked oligosaccharide precursor assembly > ALG13-ALG14 UDP-N-acetylglucosamine transferase heterodimer
Species: Capsicum annuum
Database: MapMan bin assignment (PLAZA 5.0)
Identifier: 18.1.1.4.2
Parent bin: Protein modification > glycosylation > N-linked glycosylation > dolichol-phosphate-linked oligosaccharide precursor assembly
Child terms with annotated genes: Protein modification > glycosylation > N-linked glycosylation > dolichol-phosphate-linked oligosaccharide precursor assembly > ALG13-ALG14 UDP-N-acetylglucosamine transferase heterodimer > catalytic component ALG13 (1); Protein modification > glycosylation > N-linked glycosylation > dolichol-phosphate-linked oligosaccharide precursor assembly > ALG13-ALG14 UDP-N-acetylglucosamine transferase heterodimer > membrane-anchor component ALG14 (3)

Protein modification > glycosylation > N-linked glycosylation > dolichol-phosphate-linked oligosaccharide precursor assembly > ALG13-ALG14 UDP-N-acetylglucosamine transferase heterodimer > catalytic component ALG13 (1):
CAN.G551.74

Protein modification > glycosylation > N-linked glycosylation > dolichol-phosphate-linked oligosaccharide precursor assembly > ALG13-ALG14 UDP-N-acetylglucosamine transferase heterodimer > membrane-anchor component ALG14 (3):
CAN.G157.25, CAN.G45.3, CAN.G638.28
